A KEGG organism pathway
Organism: Rathayibacter toxicus WAC3373 (Prokaryotes > Bacteria > Actinomycetota > Rathayibacter)
Genes are placed on KEGG's reference pathway by orthology. The organism may not use every step.

Reaction sequence 1 (genes listed for only part of it)
Step 1: L-Glutamate => L-Glutamyl-tRNA(Glu). tRNA(Glu) + L-Glutamate + ATP <=> L-Glutamyl-tRNA(Glu) + Diphosphate + AMP (R05578, EC 6.1.1.17). Catalysed by glutamyl-tRNA synthetase: APU90_02180.
Step 2: L-Glutamyl-tRNA(Glu) => (S)-4-Amino-5-oxopentanoate. L-Glutamyl-tRNA(Glu) + NADPH + H+ <=> (S)-4-Amino-5-oxopentanoate + tRNA(Glu) + NADP+ (R04109, EC 1.2.1.70). Catalysed by glutamyl-tRNA reductase: APU90_04515.
Step 3: (S)-4-Amino-5-oxopentanoate => 5-Aminolevulinate. 5-Aminolevulinate <=> (S)-4-Amino-5-oxopentanoate (R02272, EC 5.4.3.8). Catalysed by glutamate-1-semialdehyde 2,1-aminomutase: APU90_04460.
Step 4: 5-Aminolevulinate => Porphobilinogen. 2 5-Aminolevulinate <=> Porphobilinogen + 2 H2O (R00036, EC 4.2.1.24). Catalysed by porphobilinogen synthase: APU90_04465.
Step 5: Porphobilinogen => Hydroxymethylbilane. 4 Porphobilinogen + H2O <=> Hydroxymethylbilane + 4 Ammonia (R00084, EC 2.5.1.61). Catalysed by hydroxymethylbilane synthase: APU90_04475.
Step 6: Hydroxymethylbilane => Uroporphyrinogen III. Hydroxymethylbilane <=> Uroporphyrinogen III + H2O (R03165, EC 4.2.1.75). Catalysed by uroporphyrinogen-III synthase: APU90_04470.
Step 7: Uroporphyrinogen III => Coproporphyrinogen III. Uroporphyrinogen III <=> Coproporphyrinogen III + 4 CO2 (R03197, EC 4.1.1.37). Catalysed by uroporphyrinogen decarboxylase: APU90_04510.
Step 8: Coproporphyrinogen III => Protoporphyrinogen IX. Reaction R03220 or R06895. No gene is listed for this step.
Step 9: Protoporphyrinogen IX => Protoporphyrin. Protoporphyrinogen IX + 3 Oxygen <=> Protoporphyrin + 3 Hydrogen peroxide (R03222, EC 1.3.3.4). Catalysed by protoporphyrinogen/coproporphyrinogen III oxidase: APU90_04505.
Step 10: Protoporphyrin => Heme. Protoporphyrin + Fe2+ <=> Heme + 2 H+ (R00310, EC 4.98.1.1). Catalysed by protoporphyrin/coproporphyrin ferrochelatase: APU90_04480.

Reaction sequence 2 (genes listed for only part of it)
Step 1: L-Glutamyl-tRNA(Glu) => (S)-4-Amino-5-oxopentanoate. Reaction R04109 (APU90_04515), as in step 2 of reaction sequence 1.
Step 2: (S)-4-Amino-5-oxopentanoate => 5-Aminolevulinate. Reaction R02272 (APU90_04460), as in step 3 of reaction sequence 1.
Step 3: 5-Aminolevulinate => Porphobilinogen. Reaction R00036 (APU90_04465), as in step 4 of reaction sequence 1.
Step 4: Porphobilinogen => Hydroxymethylbilane. Reaction R00084 (APU90_04475), as in step 5 of reaction sequence 1.
Step 5: Hydroxymethylbilane => Uroporphyrinogen III. Reaction R03165 (APU90_04470), as in step 6 of reaction sequence 1.
Step 6: Uroporphyrinogen III => Coproporphyrinogen III. Reaction R03197 (APU90_04510), as in step 7 of reaction sequence 1.
Step 7: Coproporphyrinogen III => Coproporphyrin III. Coproporphyrinogen III + 3 Oxygen <=> Coproporphyrin III + 3 Hydrogen peroxide (R04178, EC 1.3.3.15). Catalysed by protoporphyrinogen/coproporphyrinogen III oxidase: APU90_04505.
Step 8: Coproporphyrin III => Fe-coproporphyrin III. Fe-coproporphyrin III + 2 H+ <=> Coproporphyrin III + Fe2+ (R11329, EC 4.99.1.9). Catalysed by protoporphyrin/coproporphyrin ferrochelatase: APU90_04480.
Step 9: Fe-coproporphyrin III => Heme. Reaction R11522. No gene is listed for this step.

Further reactions
  Uroporphyrinogen I => Coproporphyrinogen I. Uroporphyrinogen I <=> Coproporphyrinogen I + 4 CO2 (R04972, EC 4.1.1.37). Catalysed by uroporphyrinogen decarboxylase: APU90_04510.
  Biliverdin => Bilirubin. Bilirubin + Oxidised coenzyme F420-(gamma-Glu)n <=> Biliverdin + Reduced coenzyme F420-(gamma-Glu)n (R12481, EC 1.3.98.-). Catalysed by F420H(2)-dependent biliverdin reductase: APU90_07950.
  Heme => Heme O. Heme + H2O + trans,trans-Farnesyl diphosphate <=> Heme O + Diphosphate (R07411, EC 2.5.1.141). Catalysed by heme o synthase: APU90_10355.
  Heme => Biliverdin + Fe2+. Heme + 6 Reduced ferredoxin + 3 Oxygen + 6 H+ <=> Biliverdin + Fe2+ + CO + 6 Oxidized ferredoxin + 3 H2O (R11579, EC 1.14.15.20). Catalysed by heme oxygenase (biliverdin-producing, ferredoxin): APU90_04655.

This pathway is Porphyrin metabolism - Rathayibacter toxicus WAC3373.
KEGG pathway rtc00860
Class: Metabolism > Metabolism of cofactors and vitamins
